Ubiquinone biosynthesis in Geobacillus kaustophilus HTA426

Genome GCF_000009785.1 (Bacilli); 4 of 9 orthologous groups present.

- UbiD, 3-polyprenyl-4-hydroxybenzoate decarboxylase catalytic subunit (COG0043; EC 4.1.1.98): GK_RS00160 (WP_231847781.1, 469 aa)
  a 4-hydroxy-3-(all-trans-polyprenyl)benzoate + H(+) = a 2-(all-trans-polyprenyl)phenol + CO2
- UbiX, 3-polyprenyl-4-hydroxybenzoate decarboxylase partner subunit (COG0163; EC 2.5.1.129): GK_RS00190 (WP_041467674.1, 184 aa)
  dimethylallyl phosphate + FMNH2 = prenylated FMNH2 + phosphate
- AarF, Probable protein kinase of UbiI (COG0661): GK_RS09150 (WP_011231246.1, 558 aa), GK_RS14215 (WP_011232250.1, 581 aa)
- UbiG, 2-polyprenyl-6-hydroxyphenol methylase (COG2227; EC 2.1.1.222): GK_RS12965 (WP_011231998.1, 247 aa)
  a 3-(all-trans-polyprenyl)benzene-1,2-diol + S-adenosyl-L-methionine = a 2-methoxy-6-(all-trans-polyprenyl)phenol + S-adenosyl-L-homocysteine + H(+)
Not found in this genome: UbiC (COG3161), UbiA (COG0382), UbiH (COG0654), COQ7 (COG2941), COQ4 (COG5031)
